Urea cycle in Collinsella aerofaciens ERR2230127
Subsystem of AGORA2 Collinsella aerofaciens ERR2230127, a genome-scale metabolic model of Collinsella aerofaciens ERR2230127, version 2.01. It holds 7 reactions and 7 genes.

1. N-acetylglutamate synthase, EC 2.3.1.1
   Acetyl-CoA + L-glutamate => N-acetyl-L-glutamate(2-) + CoA + H+  (cytosol)
   Genes: ERR2230127.contigs.RAST.CDS.1199
   MetaNetX MNXR30582

2. Acetylornithine deacetylase, reversible, EC 3.5.1.14, 3.5.1.16
   N(2)-acetyl-L-ornithine + H2O <=> Acetate + Ornithine  (cytosol)
   Genes: ERR2230127.contigs.RAST.CDS.1378 or ERR2230127.contigs.RAST.CDS.554
   MetaNetX MNXR30607

3. ornithine carbamoyltransferase, EC 2.1.3.3
   Carbamoyl phosphate + Ornithine <=> L-citrulline + H+ + phosphate  (cytosol)
   Genes: ERR2230127.contigs.RAST.CDS.1377 or ERR2230127.contigs.RAST.CDS.319 or ERR2230127.contigs.RAST.CDS.793
   MetaNetX MNXR51003

4. Ornithine Decarboxylase, EC 4.1.1.17
   H+ + Ornithine => CO2 + Putrescine  (cytosol)
   Rhea 22967; KEGG R00670; MetaNetX MNXR102209

5. Spermidine Synthase, EC 2.5.1.16
   S-Adenosylmethioninamine + Putrescine => 5-Methylthioadenosine + H+ + Spermidine  (cytosol)
   KEGG R01920; MetaNetX MNXR95860

6. N-acetyl-g-glutamyl-phosphate reductase, EC 1.2.1.38
   2-acetamido-5-oxopentanoate + NADP+ + phosphate <=> N-acetyl-L-gamma-glutamyl phosphate(3-) + H+ + NADPH  (cytosol)
   Genes: ERR2230127.contigs.RAST.CDS.1200
   MetaNetX MNXR571

7. L-Glutamate 5-Semialdehyde Dehydratase (Spontaneous)
   L-Glutamate 5-semialdehyde => 1-Pyrroline-5-carboxylate + H2O + H+  (cytosol)
   Rhea 28237; KEGG R03314; MetaNetX MNXR99897

Genes: ERR2230127.contigs.RAST.CDS.1199, ERR2230127.contigs.RAST.CDS.1378, ERR2230127.contigs.RAST.CDS.554, ERR2230127.contigs.RAST.CDS.1200, ERR2230127.contigs.RAST.CDS.1377, ERR2230127.contigs.RAST.CDS.319, ERR2230127.contigs.RAST.CDS.793